4 hydroxyphenylacetate catabolism in Hydrogenophaga intermedia S1
Subsystem of EMBL GEMs Hydrogenophaga intermedia S1, a genome-scale metabolic model of Hydrogenophaga intermedia S1. It holds 7 reactions and 7 genes.
The model file names no subsystems; reactions are grouped by the subsystem or pathway that their identifiers have in BiGG, VMH, KEGG or MetaCyc, so a group may be only a fragment of its pathway.

reaction | equation | compartment | EC | gene rule | PMID
4 hydroxyphenylacetate 3 monooxygenase FADH2 | Flavin adenine dinucleotide reduced + O2 + 4-Hydroxyphenylacetate => Flavin adenine dinucleotide oxidized + H2O + 3-4-Dihydroxyphenylacetate | cytosol | 1.14.14.9 | - | -
3 4 dihydroxyphenylacetate 2 3 dioxygenase | O2 + 3-4-Dihydroxyphenylacetate => H+ + 2-Hydroxy-5-carboxymethylmuconate-Semialdehyde | cytosol | 1.13.11.15 | WP_009519325.1 | -
4 carboxy 2 hydroxymuconate 6 semialdehyde dehydrogenase | H2O + Nicotinamide adenine dinucleotide + 2-Hydroxy-5-carboxymethylmuconate-Semialdehyde => 2 H+ + Nicotinamide adenine dinucleotide - reduced + 5-Carboxymethyl-2-hydroxymuconate | cytosol | 1.2.1.60 | WP_009519326.1 | -
5 carboxymethyl 2 hydroxymuconate delta isomerase | 5-Carboxymethyl-2-hydroxymuconate => 5-Carboxy-2-oxohept-3-enedioate | cytosol | 5.3.3.10 | WP_009519324.1 | -
5 carboxy 2 oxohept 3 enedioate decarboxylation | H+ + 5-Carboxy-2-oxohept-3-enedioate => CO2 + 2-Hydroxyhepta-2-4-dienedioate | cytosol | - | WP_009515354.1 or WP_009519328.1 | -
2hh24dd hydratase | H2O + 2-Hydroxyhepta-2-4-dienedioate => 4-Hydroxy-2-ketopimelate | cytosol | - | WP_009519323.1 | -
4h2kpi Lyase | 4-Hydroxy-2-ketopimelate => Pyruvate + Succinic semialdehyde | cytosol | 4.1.2.52 | WP_035624300.1 | -

Genes: WP_009519323.1, WP_035624300.1, WP_009519326.1, WP_009519324.1, WP_009519325.1, WP_009515354.1, WP_009519328.1